Organism: Limosilactobacillus reuteri. Proteins placed by automatic annotation (unreviewed entries).

Sub-pathway: phosphatidylglycerol from CDP-diacylglycerol
Step 1 of 2: CDP-diacylglycerol--glycerol-3-phosphate 1-phosphatidyltransferase (EC 2.7.8.5). Genes: Lre0050 (Q6WU98)
  a CDP-1,2-diacyl-sn-glycerol + sn-glycerol 3-phosphate = a 1,2-diacyl-sn-glycero-3-phospho-(1'-sn-glycero-3'-phosphate) + CMP + H(+) [RHEA:12593]

Pathway: phosphatidylglycerol biosynthesis (phospholipid metabolism) in Limosilactobacillus reuteri.
